N-acetylneuraminate degradation in Anaeromicrobium sediminis

Class: Amino-sugar metabolism. Proteins placed by automatic annotation (unreviewed entries).

Sub-pathway: D-fructose 6-phosphate from N-acetylneuraminate
Step 5 of 5: glucosamine-6-phosphate deaminase (EC 3.5.99.6). Genes: nagB (CCE28_11630, A0A267MIC0)
  alpha-D-glucosamine 6-phosphate + H2O = beta-D-fructose 6-phosphate + NH4(+) [RHEA:12172]
